Organism: Homo sapiens

Components:
- DVL1 (Segment polarity protein dishevelled homolog DVL-1, UniProt O14640)
- ZNF74 (Zinc finger protein 74, UniProt Q16587)
- RNF187 (E3 ubiquitin-protein ligase RNF187, UniProt Q5TA31)

hu.MAP: huMAP3_12384.1
Evidence: machine learning method evidence used in automatic assertion (ECO:0008004)

Complex: Predicted complex DVL1-RNF187-ZNF74
Complex Portal accession: CPX-21791